A KEGG organism pathway
Organism: Pongo pygmaeus (Bornean orangutan) (Eukaryotes > Animals > Mammals > Primates)
The steps and any description are KEGG's general ones. This genome's genes are matched to them by orthology.

## Interactions and regulation (reference wiring, genes placed by orthology)
* Key: -> activation, -| inhibition, => induced expression, =| repressed expression, --- binding, -+- dissociation, ..> indirect effect, -/- lost interaction, ... state change.
* Thromboxane A2 -> TBXA2R
* TBXA2R -> GNA13; 129044246 [GNAQ]
* GNA13 -> ARHGEF1/ARHGEF12
* ARHGEF1/ARHGEF12 -> RHOA
* RHOA -> ROCK1/ROCK2
* ROCK1/ROCK2 -> PPP1CA group (PPP1CA, PPP1CC, PPP1CB, PPP1R12A) (phosphorylation)
* PPP1CA group -> 129018676 [MYL12] group (129018676 [MYL12], 129018677 [MYL12], 129035199 [MYL12], 134739777 [MYL12]) (dephosphorylation)
* 129044246 [GNAQ] -> PLCB3 group (PLCB3, PLCB2, PLCB4, PLCB1)
* PLCB3 group -> D-myo-Inositol 1,4,5-trisphosphate; Diacylglycerol
* D-myo-Inositol 1,4,5-trisphosphate -> ITPR1/ITPR2/ITPR3
* Diacylglycerol -> PRKCZ/PRKCI; RASGRP1/RASGRP2
* RASGRP1/RASGRP2 -> RAP1A/RAP1B
* RASGRP1/RASGRP2 -> PLA2G4A group (PLA2G4A, PLA2G4E, PLA2G4D, PLA2G4F, PLA2G4C) (indirect effect)
* RAP1A/RAP1B -> APBB1IP
* APBB1IP -> TLN2/TLN1
* TLN2/TLN1 -> ITGA2B/ITGB3
* ITGA2B/ITGB3 -> GNA13
* ITGA2B/ITGB3 --- FGA/FGB/FGG
* GNA13 -> SRC
* SRC -> ARHGAP35 (phosphorylation)
* SRC -> FCGR2A
* ARHGAP35 -| RHOA
* FCGR2A -> SYK
* SYK -> PLCG2
* PLCG2 -> D-myo-Inositol 1,4,5-trisphosphate; Diacylglycerol
* PLA2G4A group -> Arachidonate
* PRKCZ/PRKCI -> RAP1A/RAP1B
* F2 -> F2R/F2RL3
* F2R/F2RL3 -> GNA13; 129044246 [GNAQ]
* ATP -> P2RX1
* STIM1 -> 129010110 [ORAI1] (indirect effect)
* ADP -> P2RX1; P2RY1; P2RY12
* P2RY1 -> 129044246 [GNAQ]
* P2RY12 -> GNAI3/GNAI2/GNAI1
* GNAI3/GNAI2/GNAI1 -> PIK3CG/PIK3R5/PIK3R6
* GNAI3/GNAI2/GNAI1 -| ADCY1 group (ADCY1, ADCY2, ADCY3, ADCY4, ADCY5, ADCY6, ADCY7, ADCY8, ADCY9)
* ADCY1 group -> 3',5'-Cyclic AMP
* 3',5'-Cyclic AMP -| ITPR1/ITPR2/ITPR3
* 3',5'-Cyclic AMP -> PRKACA/PRKACB/PRKACG
* PRKACA/PRKACB/PRKACG -> VASP (phosphorylation)
* VASP -> ACTG1/ACTB/129006835 [ACTB_G1]
* ACTG1/ACTB/129006835 [ACTB_G1] -> ITGA2B/ITGB3
* Calcium cation -> MYLK3 group (MYLK3, MYLK2, MYLK, MYLK4); RASGRP1/RASGRP2
* MYLK3 group -> 129018676 [MYL12] group (phosphorylation)
* FERMT3 -> ITGA2B/ITGB3
* COL1A1/COL1A2/COL3A1 -> GP6; ITGA2/ITGB1
* GP6 --- LYN; FYN; FCER1G
* FCER1G --- SYK
* FCER1G -> PIK3CD group (PIK3CD, PIK3CB, PIK3CA, PIK3R2, PIK3R1, PIK3R3)
* PIK3CD group -> the complex of LCP2 + BTK + PLCG2; AKT1/AKT2/AKT3 (indirect effect)
* AKT1/AKT2/AKT3 -> NOS3 (phosphorylation)
* NOS3 -> Nitric oxide
* Nitric oxide -> GUCY1A2 group (GUCY1A2, GUCY1A1, GUCY1B1, 129011784 [GUCY1B])
* GUCY1A2 group -> 3',5'-Cyclic GMP
* 3',5'-Cyclic GMP -> PRKG1/PRKG2
* PRKG1/PRKG2 -> MAPK12 group (MAPK12, MAPK11, MAPK14, MAPK13)
* MAPK12 group -> MAPK3/MAPK1
* MAPK3/MAPK1 -> PLA2G4A group (indirect effect)
* FYN -> FCER1G (phosphorylation)
* LYN -> FCER1G (phosphorylation)
* ITGA2/ITGB1 -> PIK3CD group
* Prostaglandin I2 -> PTGIR
* PTGIR -> GNAS/129021438 [GNAS]
* GNAS/129021438 [GNAS] -> ADCY1 group
* Phosphatidylinositol-3,4,5-trisphosphate -> RASGRP1/RASGRP2; AKT1/AKT2/AKT3
* ADAMTS13 -| VWF
* VWF -> the complex of GP1BA + GP1BB + GP9 + GP5
* the complex of GP1BA + GP1BB + GP9 + GP5 --- LYN
* the complex of GP1BA + GP1BB + GP9 + GP5 -> PIK3CD group
* PTGS1 -> Prostaglandin H2; Prostaglandin G2
* TBXAS1 -> Thromboxane A2

## Genes
* PTGS1 (129044383): (RefSeq) prostaglandin G/H synthase 1 isoform X1 [K00509; EC 1.14.99.1]
* MYLK3 (129015249): (RefSeq) myosin light chain kinase 3 isoform X2 [K00907; EC 2.7.11.18]
* MYLK2 (129021475): (RefSeq) myosin light chain kinase 2, skeletal/cardiac muscle [K00907; EC 2.7.11.18]
* MYLK (129033021): (RefSeq) myosin light chain kinase, smooth muscle isoform X1 [K00907; EC 2.7.11.18]
* MYLK4 (129038471): (RefSeq) myosin light chain kinase family member 4 isoform X1 [K00907; EC 2.7.11.18]
* PIK3CD (129008277): (RefSeq) phosphatidylinositol 4,5-bisphosphate 3-kinase catalytic subunit delta isoform isoform X1 [K00922; EC 2.7.1.153]
* PIK3CB (129033450): (RefSeq) phosphatidylinositol 4,5-bisphosphate 3-kinase catalytic subunit beta isoform isoform X1 [K00922; EC 2.7.1.153]
* PIK3CA (129034089): (RefSeq) phosphatidylinositol 4,5-bisphosphate 3-kinase catalytic subunit alpha isoform [K00922; EC 2.7.1.153]
* F2 (129008029): prothrombin [K01313; EC 3.4.21.5]
* TBXAS1 (129040087): (RefSeq) thromboxane-A synthase isoform X1 [K01832; EC 5.3.99.5]
* PIK3R2 (129020276): phosphoinositide-3-kinase regulatory subunit alpha/beta/delta [K02649]
* PIK3R1 (129036613): phosphoinositide-3-kinase regulatory subunit alpha/beta/delta [K02649]
* PIK3R3 (129037454): phosphoinositide-3-kinase regulatory subunit alpha/beta/delta [K02649]
* VWF (129009569): von Willebrand factor [K03900]
* FGA (129035617): fibrinogen alpha chain [K03903]
* FGB (129035616): fibrinogen beta chain [K03904]
* FGG (129035149): fibrinogen gamma chain [K03905]
* F2R (129037226): proteinase-activated receptor 1 isoform X1 [K03914]
* F2RL3 (129020941): proteinase-activated receptor 4 [K04236]
* PTGIR (129021174): prostacyclin receptor [K04263]
* TBXA2R (129020265): thromboxane A2 receptor [K04264]
* P2RY1 (129033922): P2Y purinoceptor 1 [K04270]
* P2RY12 (129032672): P2Y purinoceptor 12 [K04298]
* PRKACA (129019356): (RefSeq) cAMP-dependent protein kinase catalytic subunit alpha isoform X1 [K04345; EC 2.7.11.11]
* PRKACB (129034992): (RefSeq) cAMP-dependent protein kinase catalytic subunit beta isoform X1 [K04345; EC 2.7.11.11]
* PRKACG (129044040): (RefSeq) cAMP-dependent protein kinase catalytic subunit gamma [K04345; EC 2.7.11.11]
* RASGRP1 (129013920): RAS guanyl-releasing protein 1 [K04350]
* RAP1A (129021306): Ras-related protein Rap-1A [K04353]
* MAPK3 (129015849): (RefSeq) mitogen-activated protein kinase 3 [K04371; EC 2.7.11.24]
* MAPK1 (129022833): (RefSeq) mitogen-activated protein kinase 1 [K04371; EC 2.7.11.24]
* MAPK12 (129023434): (RefSeq) mitogen-activated protein kinase 12 isoform X7 [K04441; EC 2.7.11.24]
* MAPK11 (129023436): (RefSeq) mitogen-activated protein kinase 11 isoform X1 [K04441; EC 2.7.11.24]
* MAPK14 (129038359): (RefSeq) mitogen-activated protein kinase 14 isoform X2 [K04441; EC 2.7.11.24]
* MAPK13 (129038547): (RefSeq) mitogen-activated protein kinase 13 isoform X1 [K04441; EC 2.7.11.24]
* AKT1 (129012311): (RefSeq) RAC-alpha serine/threonine-protein kinase isoform X1 [K04456; EC 2.7.11.1]
* AKT2 (129019700): (RefSeq) RAC-beta serine/threonine-protein kinase isoform X1 [K04456; EC 2.7.11.1]
* AKT3 (129043915): (RefSeq) RAC-gamma serine/threonine-protein kinase isoform X1 [K04456; EC 2.7.11.1]
* RHOA (129033357): Ras homolog gene family, member A [K04513]
* ROCK1 (129018662): (RefSeq) rho-associated protein kinase 1 isoform X1 [K04514; EC 2.7.11.39]
* GNAI3 (129019407): guanine nucleotide-binding protein G(i) subunit alpha [K04630]
* GNAI2 (129032636): guanine nucleotide-binding protein G(i) subunit alpha [K04630]
* GNAI1 (129040364): guanine nucleotide-binding protein G(i) subunit alpha [K04630]
* 129021438: guanine nucleotide-binding protein G(s) subunit alpha [K04632]
* GNAS (129021439): guanine nucleotide-binding protein G(s) subunit alpha [K04632]
* 129044246: guanine nucleotide-binding protein G(q) subunit alpha [K04634]
* GNA13 (129017194): guanine nucleotide-binding protein subunit alpha-13 [K04639]
* ITPR1 (129033652): (RefSeq) inositol 1,4,5-trisphosphate receptor type 1 isoform X1 [K04958]
* ITPR2 (129009721): inositol 1,4,5-triphosphate receptor type 2 [K04959]
* ITPR3 (129037908): (RefSeq) inositol 1,4,5-trisphosphate receptor type 3 isoform X4 [K04960]
* P2RX1 (129018096): P2X purinoceptor 1 isoform X1 [K05215]
* 129006835: actin beta/gamma 1 [K05692]
* ACTG1 (129018371): actin beta/gamma 1 [K05692]
* ACTB (129041019): actin beta/gamma 1 [K05692]
* FYN (129038269): (RefSeq) tyrosine-protein kinase Fyn isoform X1 [K05703; EC 2.7.10.2]
* SRC (129021838): (RefSeq) proto-oncogene tyrosine-protein kinase Src isoform X1 [K05704; EC 2.7.10.2]
* ITGB1 (129006069): integrin beta 1 [K05719]
* ARHGAP35 (129021185): glucocorticoid receptor DNA-binding factor 1 [K05732]
* LYN (129042316): (RefSeq) tyrosine-protein kinase Lyn isoform X1 [K05854; EC 2.7.10.2]
* SYK (129043982): (RefSeq) tyrosine-protein kinase SYK isoform X1 [K05855; EC 2.7.10.2]
* PLCB3 (129008805): (RefSeq) 1-phosphatidylinositol 4,5-bisphosphate phosphodiesterase beta-3 [K05858; EC 3.1.4.11]
* PLCB2 (129014406): (RefSeq) 1-phosphatidylinositol 4,5-bisphosphate phosphodiesterase beta-2 isoform X1 [K05858; EC 3.1.4.11]
* PLCB4 (129021599): (RefSeq) 1-phosphatidylinositol 4,5-bisphosphate phosphodiesterase beta-4 isoform X5 [K05858; EC 3.1.4.11]
* PLCB1 (129022097): (RefSeq) 1-phosphatidylinositol 4,5-bisphosphate phosphodiesterase beta-1 isoform X2 [K05858; EC 3.1.4.11]
* PLCG2 (129015232): (RefSeq) 1-phosphatidylinositol 4,5-bisphosphate phosphodiesterase gamma-2 isoform X1 [K05859; EC 3.1.4.11]
* PRKCI (129033448): (RefSeq) protein kinase C iota type isoform X2 [K06069; EC 2.7.11.13]
* COL1A1 (129017208): collagen type I alpha [K06236]
* COL1A2 (129040273): collagen type I alpha [K06236]
* GP5 (129033316): platelet glycoprotein V [K06260]
* GP1BA (129018127): platelet glycoprotein Ib alpha chain [K06261]
* GP1BB (129022907): platelet glycoprotein Ib beta chain [K06262]
* GP9 (129033508): platelet glycoprotein IX [K06263]
* GP6 (129021112): platelet glycoprotein VI [K06264]
* PPP1CA (129007095): (RefSeq) serine/threonine-protein phosphatase PP1-alpha catalytic subunit [K06269; EC 3.1.3.16]
* PPP1CC (129009997): (RefSeq) serine/threonine-protein phosphatase PP1-gamma catalytic subunit [K06269; EC 3.1.3.16]
* PPP1CB (129030061): (RefSeq) serine/threonine-protein phosphatase PP1-beta catalytic subunit [K06269; EC 3.1.3.16]
* PPP1R12A (129009240): (RefSeq) protein phosphatase 1 regulatory subunit 12A isoform X1 [K06270]
* TLN2 (129014051): talin [K06271]
* TLN1 (129044230): talin [K06271]
* VASP (129019991): vasodilator-stimulated phosphoprotein [K06274]
* FCGR2A (129036184): low affinity immunoglobulin gamma Fc receptor II-a [K06472]
* ITGA2B (129016733): (RefSeq) integrin alpha-IIb [K06476]
* ITGA2 (129037220): integrin alpha 2 [K06481]
* ITGB3 (129017920): integrin beta 3 [K06493]
* LCP2 (129036817): lymphocyte cytosolic protein 2 [K07361]
* BTK (129024908): (RefSeq) tyrosine-protein kinase BTK [K07370; EC 2.7.10.2]
* PRKG1 (129045114): (RefSeq) cGMP-dependent protein kinase 1 isoform X1 [K07376; EC 2.7.11.12]
* ARHGEF12 (129007270): Rho guanine nucleotide exchange factor 12 [K07532]
* RAP1B (129009944): Ras-related protein Rap-1B [K07836]
* FCER1G (129038559): high affinity immunoglobulin epsilon receptor subunit gamma [K07983]
* ADCY1 (129040360): (RefSeq) adenylate cyclase type 1 [K08041; EC 4.6.1.1]
* ADCY2 (129036477): (RefSeq) adenylate cyclase type 2 isoform X1 [K08042; EC 4.6.1.1]
* ADCY3 (129030192): (RefSeq) adenylate cyclase type 3 isoform X1 [K08043; EC 4.6.1.1]
* ADCY4 (129012612): (RefSeq) adenylate cyclase type 4 isoform X1 [K08044; EC 4.6.1.1]
* ADCY5 (129032789): (RefSeq) adenylate cyclase type 5 isoform X1 [K08045; EC 4.6.1.1]
* ADCY6 (129009382): (RefSeq) adenylate cyclase type 6 isoform X2 [K08046; EC 4.6.1.1]
* ADCY7 (129015265): (RefSeq) adenylate cyclase type 7 [K08047; EC 4.6.1.1]
* ADCY8 (129043074): (RefSeq) adenylate cyclase type 8 isoform X1 [K08048; EC 4.6.1.1]
* ADCY9 (129016354): (RefSeq) adenylate cyclase type 9 isoform X2 [K08049; EC 4.6.1.1]
* SNAP23 (129014605): synaptosomal-associated protein 23 [K08508]
* VAMP8 (129030257): vesicle-associated membrane protein 8 [K08512]
* ADAMTS13 (129044125): (RefSeq) A disintegrin and metalloproteinase with thrombospondin motifs 13 isoform X3 [K08627; EC 3.4.24.87]
* GUCY1A2 (129007985): (RefSeq) guanylate cyclase soluble subunit alpha-2 [K12318; EC 4.6.1.2]
* GUCY1A1 (129034835): (RefSeq) guanylate cyclase soluble subunit alpha-1 isoform X1 [K12318; EC 4.6.1.2]
* 129011784: guanylate cyclase soluble subunit beta-2 [K12319; EC 4.6.1.2]
* GUCY1B1 (129034836): (RefSeq) guanylate cyclase soluble subunit beta-1 isoform X1 [K12319; EC 4.6.1.2]
* ARHGEF1 (129019858): Rho guanine nucleotide exchange factor 1 [K12330]
* RASGRP2 (129008790): RAS guanyl-releasing protein 2 [K12361]
* 129018676: myosin regulatory light chain 12 [K12757]
* 129018677: myosin regulatory light chain 12 [K12757]
* 129035199: myosin regulatory light chain 12 [K12757]
* 134739777: myosin regulatory light chain 12 [K12757]
* NOS3 (129040236): (RefSeq) nitric oxide synthase 3 isoform X1 [K13242; EC 1.14.13.39]
* 129010110: calcium release-activated calcium channel protein 1 [K16056]
* STIM1 (129008194): (RefSeq) stromal interaction molecule 1 isoform X1 [K16059]
* PLA2G4A (129013973): (RefSeq) cytosolic phospholipase A2 isoform X1 [K16342; EC 3.1.1.4]
* PLA2G4E (129014595): (RefSeq) cytosolic phospholipase A2 epsilon isoform X1 [K16342; EC 3.1.1.4]
* PLA2G4D (129014596): (RefSeq) cytosolic phospholipase A2 delta [K16342; EC 3.1.1.4]
* PLA2G4F (129014597): (RefSeq) cytosolic phospholipase A2 zeta [K16342; EC 3.1.1.4]
* PLA2G4C (129019459): (RefSeq) cytosolic phospholipase A2 gamma isoform X1 [K16342; EC 3.1.1.4]
* FERMT3 (129008812): kindlin 3 [K17084]
* ROCK2 (129029200): (RefSeq) rho-associated protein kinase 2 [K17388; EC 2.7.11.39]
* APBB1IP (129006221): amyloid beta A4 precursor protein-binding family B member 1-interacting protein [K17704]
* PRKCZ (129010210): (RefSeq) protein kinase C zeta type isoform X1 [K18952; EC 2.7.11.13]
* PRKG2 (129035673): (RefSeq) cGMP-dependent protein kinase 2 isoform X1 [K19477; EC 2.7.11.12]
* COL3A1 (129031774): collagen type III alpha [K19720]
* PIK3CG (129040903): (RefSeq) phosphatidylinositol 4,5-bisphosphate 3-kinase catalytic subunit gamma isoform [K21289; EC 2.7.1.153]
* PIK3R5 (129017672): phosphoinositide-3-kinase regulatory subunit 5/6 [K21290]
* PIK3R6 (129018026): phosphoinositide-3-kinase regulatory subunit 5/6 [K21290]

The pathway described above: Platelet activation - Pongo pygmaeus (Bornean orangutan)
KEGG pathway ppyg04611
Class: Organismal Systems > Immune system

Platelets play a key and beneficial role for primary hemostasis on the disruption of the integrity of vessel wall. Platelet adhesion and activation at sites of vascular wall injury is initiated by adhesion to adhesive macromolecules, such as collagen and von Willebrand factor (vWF), or by soluble platelet agonists, such as ADP, thrombin, and thromboxane A2. Different receptors are stimulated by various agonists, almost converging in increasing intracellular Ca2+ concentration that stimulate platelet shape change and granule secretion and ultimately induce the "inside-out" signaling process leading to activation of the ligand-binding function of integrin alpha IIb beta 3. Binding of alpha IIb beta 3 to its ligands, mainly fibrinogen, mediates platelet adhesion and aggregation and triggers "outside-in" signaling, resulting in platelet spreading, additional granule secretion, stabilization of platelet adhesion and aggregation, and clot retraction.
